# Exopolysaccharide biosynthesis - Aequoribacter fuscus
KEGG pathway afus00543
Organism: Aequoribacter fuscus (Prokaryotes > Bacteria > other Gammaproteobacteria > Aequoribacter)
The steps and any description are KEGG's general ones. This genome's genes are matched to them by orthology.
Class: Metabolism > Glycan biosynthesis and metabolism

Extracellular polysaccharides or exopolysaccharides (EPS) are diverse macromolecules synthesized by microorganisms and secreted into the surrounding environment. Major parts of biofilms for bacterial communities are formed by exopolysaccharides, such as colonic acid, alginate, Psl polysaccharide, poly-N-acetyl-glucosamine and vibrio polysaccharide. Other examples of EPSs include amylovoran and stewartan in plant-pathogenic bacteria, as well as industrially used xanthan.

Genes
EYZ66_13185: serine O-acetyltransferase [K00640; EC 2.3.1.30]
